L-leucine biosynthesis in Kribbella caucasensis

Class: Amino-acid biosynthesis. Proteins placed by automatic annotation (unreviewed entries).

Sub-pathway: L-leucine from 3-methyl-2-oxobutanoate
Step 1 of 4: 2-isopropylmalate synthase (EC 2.3.3.13). Genes: leuA (EV643_115184, A0A4R6K5X7)
  3-methyl-2-oxobutanoate + acetyl-CoA + H2O = (2S)-2-isopropylmalate + CoA + H(+) [RHEA:21524]
Step 2 of 4: 3-isopropylmalate dehydratase (EC 4.2.1.33). Genes: leuD (EV643_102533, A0A4R6KN27), leuC (EV643_102532, A0A4R6KQN4)
  (2R,3S)-3-isopropylmalate = (2S)-2-isopropylmalate [RHEA:32287]
Step 3 of 4: 3-isopropylmalate dehydrogenase (EC 1.1.1.85). Genes: leuB (EV643_102500, A0A4R6KQK7)
  (2R,3S)-3-isopropylmalate + NAD(+) = 4-methyl-2-oxopentanoate + CO2 + NADH [RHEA:32271]
Step 4 of 4: branched-chain-amino-acid transaminase (EC 2.6.1.42). Genes: EV643_102501 (A0A4R6KN04)
  L-leucine + 2-oxoglutarate = 4-methyl-2-oxopentanoate + L-glutamate [RHEA:18321]
  L-valine + 2-oxoglutarate = 3-methyl-2-oxobutanoate + L-glutamate [RHEA:24813]
  L-isoleucine + 2-oxoglutarate = (S)-3-methyl-2-oxopentanoate + L-glutamate [RHEA:24801]
Step 4 of 4: branched-chain-amino-acid transaminase (EC 2.6.1.42). Genes: EV643_10230 (A0A4R6KLF3)
  L-isoleucine + 2-oxoglutarate = (S)-3-methyl-2-oxopentanoate + L-glutamate [RHEA:24801]
  L-valine + 2-oxoglutarate = 3-methyl-2-oxobutanoate + L-glutamate [RHEA:24813]
  L-leucine + 2-oxoglutarate = 4-methyl-2-oxopentanoate + L-glutamate [RHEA:18321]
